Carbohydrate-active enzymes of one genome, by CAZy family (locus or protein name [GenBank protein]).
Glycoside Hydrolases (GH) in 579 proteins; GlycosylTransferases (GT) in 711 proteins; Polysaccharide Lyases (PL) in 27 proteins; Carbohydrate Esterases (CE) in 80 proteins; Auxiliary Activitys (AA) in 46 proteins; Carbohydrate-Binding Modules (CBM) in 138 proteins

GT5 (18): GSMUA_206020.1 (fragment) [CAG1849016.1]; GSMUA_301370.1 (fragment) [CAG1859842.1]; GSMUA_293710.1 (fragment) [CAG1859076.1]; GSMUA_287360.1 [CAG1858441.1]; GSMUA_293720.1 (fragment) [CAG1859077.1]; GSMUA_301360.1 [CAG1859841.1]; GSMUA_239970.1 [CAG1836028.1]; GSMUA_88940.1 [CAG1832974.1]; GSMUA_85710.1 (fragment) [CAG1832651.1]; GSMUA_85610.1 (fragment) [CAG1832641.1]; GSMUA_85630.1 (fragment) [CAG1832643.1]; GSMUA_85720.1 (fragment) [CAG1832652.1]; GSMUA_85660.1 [CAG1832646.1]; GSMUA_85640.1 (fragment) [CAG1832644.1]; GSMUA_172250.1 [CAG1847430.1]; GSMUA_115380.1 [CAG1841743.1]; GSMUA_201490.1 [CAG1850417.1]; GSMUA_131910.1 [CAG1843396.1]
GT8 (78): GSMUA_78950.1 (fragment) [CAG1863001.1]; GSMUA_289260.1 [CAG1858631.1]; GSMUA_204560.1 (fragment) [CAG1848870.1]; GSMUA_57250.1 [CAG1860831.1]; GSMUA_70310.1 [CAG1862137.1]; GSMUA_206880.1 [CAG1849102.1]; GSMUA_56300.1 [CAG1860736.1]; GSMUA_35520.1 [CAG1857086.1]; GSMUA_34650.1 [CAG1857173.1]; GSMUA_48610.1 [CAG1855777.1]; GSMUA_245570.1 [CAG1836588.1]; GSMUA_243390.1 [CAG1836370.1]; GSMUA_249160.1 [CAG1836947.1]; GSMUA_35120.1 [CAG1857126.1]; GSMUA_29580.1 [CAG1857680.1]; GSMUA_225060.1 [CAG1834401.1]; GSMUA_339490.1 [CAG1830695.1]; GSMUA_98850.1 (fragment) [CAG1831837.1]; GSMUA_98840.1 (fragment) [CAG1831836.1]; GSMUA_51650.1 [CAG1855473.1]; GSMUA_165790.1 [CAG1846784.1]; GSMUA_166480.1 [CAG1846853.1]; GSMUA_175170.1 [CAG1847722.1]; GSMUA_344130.1 [CAG1831159.1]; GSMUA_182680.1 [CAG1848473.1]; GSMUA_93730.1 [CAG1833452.1]; GSMUA_342710.1 [CAG1831017.1]; GSMUA_89440.1 [CAG1833024.1]; GSMUA_343750.1 [CAG1831121.1]; GSMUA_344420.1 [CAG1831188.1]; GSMUA_54160.1 [CAG1855222.1]; GSMUA_343740.1 (fragment) [CAG1831120.1]; GSMUA_178110.1 [CAG1848016.1]; GSMUA_90680.1 [CAG1833148.1]; GSMUA_89110.1 [CAG1832991.1]; GSMUA_272910.1 [CAG1839114.1]; GSMUA_146080.1 [CAG1844813.1]; GSMUA_259630.1 [CAG1837786.1]; GSMUA_138750.1 (fragment) [CAG1844080.1]; GSMUA_149380.1 [CAG1845143.1]; GSMUA_275330.1 [CAG1839356.1]; GSMUA_157660.1 [CAG1845971.1]; GSMUA_253820.1 [CAG1837205.1]; GSMUA_148480.1 [CAG1845053.1]; GSMUA_159470.1 [CAG1846152.1]; GSMUA_267440.1 [CAG1838567.1]; GSMUA_265400.1 [CAG1838363.1]; GSMUA_264210.1 [CAG1838244.1]; GSMUA_145160.1 [CAG1844721.1]; GSMUA_253030.1 [CAG1837126.1]; GSMUA_03930.1 [CAG1865235.1]; GSMUA_19010.1 (fragment) [CAG1863727.1]; GSMUA_308710.1 [CAG1852645.1]; GSMUA_01820.1 [CAG1865446.1]; GSMUA_331990.1 [CAG1854973.1]; GSMUA_07170.1 [CAG1864911.1]; GSMUA_18380.1 [CAG1863790.1]; GSMUA_21240.1 [CAG1863504.1]; GSMUA_309240.1 [CAG1852698.1]; GSMUA_19020.1 (fragment) [CAG1863726.1]; GSMUA_320150.1 [CAG1853789.1]; GSMUA_10280.1 [CAG1864600.1]; GSMUA_06090.1 [CAG1865019.1]; GSMUA_332160.1 [CAG1854990.1]; GSMUA_20290.1 [CAG1863599.1]; GSMUA_10910.1 [CAG1864537.1]; GSMUA_01600.1 [CAG1865468.1]; GSMUA_05860.1 (fragment) [CAG1865042.1]; GSMUA_126270.1 [CAG1842832.1]; GSMUA_122550.1 [CAG1842460.1]; GSMUA_201020.1 [CAG1850464.1]; GSMUA_106980.1 [CAG1840904.1]; GSMUA_132190.1 [CAG1843424.1]; GSMUA_135830.1 [CAG1843788.1]; GSMUA_201330.1 (fragment) [CAG1850433.1]; GSMUA_127490.1 [CAG1842954.1]; GSMUA_200000.1 [CAG1850566.1]; GSMUA_192140.1 [CAG1851352.1]
GT10 (8): GSMUA_209830.1 [CAG1849397.1]; GSMUA_55040.1 [CAG1860610.1]; GSMUA_171860.1 [CAG1847391.1]; GSMUA_173460.1 [CAG1847552.1]; GSMUA_173450.1 [CAG1847550.1]; GSMUA_173470.1 [CAG1847551.1]; GSMUA_270610.1 [CAG1838884.1]; GSMUA_322330.1 [CAG1854007.1]
GT13 (2): GSMUA_311370.1 (fragment) [CAG1852912.1]; GSMUA_311380.1 (fragment) [CAG1852911.1]
GT14 (17): GSMUA_285050.1 (fragment) [CAG1858210.1]; GSMUA_64130.1 [CAG1861519.1]; GSMUA_66320.1 [CAG1861738.1]; GSMUA_33320.1 [CAG1857306.1]; GSMUA_37960.1 [CAG1856842.1]; GSMUA_44930.1 [CAG1856145.1]; GSMUA_224010.1 [CAG1834296.1]; GSMUA_340950.1 [CAG1830841.1]; GSMUA_88200.1 [CAG1832900.1]; GSMUA_278920.1 [CAG1839888.1]; GSMUA_152930.1 [CAG1845498.1]; GSMUA_333300.1 [CAG1855104.1]; GSMUA_101540.1 [CAG1852247.1]; GSMUA_329390.1 [CAG1854713.1]; GSMUA_322960.1 [CAG1854070.1]; GSMUA_126570.1 [CAG1842862.1]; GSMUA_195870.1 [CAG1850979.1]
GT16 (2): GSMUA_70450.1 [CAG1862151.1]; GSMUA_145510.1 [CAG1844756.1]
GT17 (8): GSMUA_225550.1 [CAG1834450.1]; GSMUA_176000.1 [CAG1847805.1]; GSMUA_53740.1 [CAG1855264.1]; GSMUA_89870.1 [CAG1833067.1]; GSMUA_159620.1 [CAG1846167.1]; GSMUA_144300.1 [CAG1844635.1]; GSMUA_319750.1 [CAG1853749.1]; GSMUA_07440.1 [CAG1864884.1]
GT19 (1): GSMUA_233910.1 [CAG1835286.1]
GT20 (17): GSMUA_209010.1 [CAG1849315.1]; GSMUA_295460.1 [CAG1859251.1]; GSMUA_210400.1 (fragment) [CAG1849454.1]; GSMUA_207620.1 [CAG1849176.1]; GSMUA_38930.1 [CAG1856745.1]; GSMUA_43860.1 [CAG1856252.1]; GSMUA_223940.1 [CAG1834289.1]; GSMUA_28190.1 [CAG1857819.1]; GSMUA_223840.1 [CAG1834279.1]; GSMUA_233630.1 (fragment) [CAG1835258.1]; GSMUA_89140.1 [CAG1832994.1]; GSMUA_85020.1 [CAG1832582.1]; GSMUA_173990.1 [CAG1847604.1]; GSMUA_162180.1 [CAG1846423.1]; GSMUA_272370.1 [CAG1839060.1]; GSMUA_326510.1 [CAG1854425.1]; GSMUA_317200.1 [CAG1853494.1]
GT21 (2): GSMUA_335020.1 [CAG1830248.1]; GSMUA_279750.1 [CAG1840054.1]
GT22 (3): GSMUA_24780.1 [CAG1863150.1]; GSMUA_161940.1 [CAG1846399.1]; GSMUA_197240.1 [CAG1850842.1]
GT24 (1): GSMUA_266520.1 [CAG1838475.1]
GT28 (7): GSMUA_290210.1 [CAG1858726.1]; GSMUA_227150.1 [CAG1834610.1]; GSMUA_33520.1 [CAG1857286.1]; GSMUA_246270.1 [CAG1836658.1]; GSMUA_183190.1 (fragment) [CAG1848524.1]; GSMUA_277160.1 [CAG1839539.1]; GSMUA_118020.1 [CAG1842007.1]
GT29 (10): GSMUA_303830.1 [CAG1860087.1]; GSMUA_220010.1 [CAG1833896.1]; GSMUA_25790.1 [CAG1858059.1]; GSMUA_341180.1 [CAG1830864.1]; GSMUA_94120.1 [CAG1833491.1]; GSMUA_168120.1 [CAG1847017.1]; GSMUA_160790.1 [CAG1846284.1]; GSMUA_318550.1 [CAG1853629.1]; GSMUA_185160.1 (fragment) [CAG1852050.1]; GSMUA_186710.1 [CAG1851895.1]
GT30 (1): GSMUA_194530.1 [CAG1851113.1]
GT31 (40): GSMUA_207750.1 [CAG1849189.1]; GSMUA_207760.1 [CAG1849190.1]; GSMUA_58560.1 [CAG1860962.1]; GSMUA_55450.1 [CAG1860651.1]; GSMUA_231540.1 [CAG1835049.1]; GSMUA_244510.1 [CAG1836482.1]; GSMUA_249540.1 [CAG1836985.1]; GSMUA_228420.1 [CAG1834737.1]; GSMUA_40950.1 [CAG1856543.1]; GSMUA_85830.1 [CAG1832663.1]; GSMUA_179180.1 [CAG1848123.1]; GSMUA_341740.1 [CAG1830920.1]; GSMUA_345040.1 [CAG1831250.1]; GSMUA_54480.1 [CAG1855190.1]; GSMUA_84650.1 [CAG1832545.1]; GSMUA_80920.1 [CAG1832172.1]; GSMUA_177610.1 [CAG1847966.1]; GSMUA_166180.1 (fragment) [CAG1846823.1]; GSMUA_170970.1 (fragment) [CAG1847302.1]; GSMUA_252890.1 [CAG1837112.1]; GSMUA_277640.1 [CAG1839632.1]; GSMUA_153180.1 [CAG1845523.1]; GSMUA_267860.1 [CAG1838609.1]; GSMUA_277400.1 [CAG1839584.1]; GSMUA_150530.1 [CAG1845258.1]; GSMUA_145930.1 [CAG1844798.1]; GSMUA_256920.1 [CAG1837515.1]; GSMUA_271740.1 [CAG1838997.1]; GSMUA_326400.1 [CAG1854414.1]; GSMUA_11550.1 [CAG1864473.1]; GSMUA_326390.1 [CAG1854413.1]; GSMUA_21970.1 (fragment) [CAG1863431.1]; GSMUA_326410.1 [CAG1854415.1]; GSMUA_11310.1 [CAG1864497.1]; GSMUA_324570.1 [CAG1854231.1]; GSMUA_09160.1 [CAG1864712.1]; GSMUA_106290.1 [CAG1840835.1]; GSMUA_136200.1 [CAG1843825.1]; GSMUA_124060.1 [CAG1842611.1]; GSMUA_105810.1 [CAG1840787.1]
GT32 (1): GSMUA_55310.1 [CAG1860637.1]
GT33 (1): GSMUA_83390.1 [CAG1832419.1]
GT34 (11): GSMUA_58280.1 [CAG1860934.1]; GSMUA_290020.1 [CAG1858707.1]; GSMUA_301250.1 [CAG1859830.1]; GSMUA_83900.1 [CAG1832470.1]; GSMUA_267550.1 (fragment) [CAG1838578.1]; GSMUA_318530.1 [CAG1853627.1]; GSMUA_00700.1 [CAG1865558.1]; GSMUA_187490.1 [CAG1851817.1]; GSMUA_194670.1 [CAG1851099.1]; GSMUA_129100.1 [CAG1843115.1]; GSMUA_187480.1 [CAG1851818.1]
GT35 (2): GSMUA_181950.1 [CAG1848400.1]; GSMUA_145150.1 [CAG1844720.1]
GT37 (14): GSMUA_55030.1 [CAG1860609.1]; GSMUA_209800.1 [CAG1849394.1]; GSMUA_233030.1 [CAG1835198.1]; GSMUA_42020.1 [CAG1856436.1]; GSMUA_42040.1 [CAG1856434.1]; GSMUA_233020.1 [CAG1835197.1]; GSMUA_42030.1 (fragment) [CAG1856435.1]; GSMUA_246390.1 [CAG1836670.1]; GSMUA_246380.1 [CAG1836669.1]; GSMUA_39010.1 [CAG1856737.1]; GSMUA_84750.1 [CAG1832555.1]; GSMUA_178370.1 [CAG1848042.1]; GSMUA_327520.1 [CAG1854526.1]; GSMUA_102010.1 [CAG1852200.1]
GT41 (3): GSMUA_294170.1 [CAG1859122.1]; GSMUA_194820.1 [CAG1851084.1]; GSMUA_200660.1 [CAG1850500.1]
GT43 (19): GSMUA_293060.1 [CAG1859011.1]; GSMUA_27880.1 [CAG1857850.1]; GSMUA_222710.1 [CAG1834166.1]; GSMUA_229450.1 [CAG1834840.1]; GSMUA_25000.1 [CAG1863128.1]; GSMUA_335650.1 [CAG1830311.1]; GSMUA_80690.1 [CAG1832149.1]; GSMUA_343080.1 (fragment) [CAG1831054.1]; GSMUA_82650.1 [CAG1832345.1]; GSMUA_282620.1 (fragment) [CAG1840610.1]; GSMUA_266730.1 [CAG1838496.1]; GSMUA_02180.1 [CAG1865410.1]; GSMUA_03860.1 [CAG1865242.1]; GSMUA_308230.1 [CAG1852597.1]; GSMUA_132930.1 [CAG1843498.1]; GSMUA_197830.1 [CAG1850783.1]; GSMUA_215660.1 [CAG1849980.1]; GSMUA_133520.1 [CAG1843557.1]; GSMUA_134670.1 [CAG1843672.1]
GT47 (44): GSMUA_297680.1 [CAG1859473.1]; GSMUA_66460.1 [CAG1861752.1]; GSMUA_289560.1 [CAG1858661.1]; GSMUA_98620.1 [CAG1860558.1]; GSMUA_76460.1 [CAG1862752.1]; GSMUA_62350.1 [CAG1861341.1]; GSMUA_297670.1 [CAG1859472.1]; GSMUA_305150.1 [CAG1860219.1]; GSMUA_29620.1 [CAG1857676.1]; GSMUA_31290.1 [CAG1857509.1]; GSMUA_229010.1 [CAG1834796.1]; GSMUA_220090.1 [CAG1833904.1]; GSMUA_236860.1 [CAG1835673.1]; GSMUA_227030.1 [CAG1834598.1]; GSMUA_172940.1 [CAG1847499.1]; GSMUA_100270.1 (fragment) [CAG1832025.1]; GSMUA_81020.1 [CAG1832182.1]; GSMUA_172150.1 [CAG1847420.1]; GSMUA_168310.1 [CAG1847036.1]; GSMUA_346650.1 [CAG1831411.1]; GSMUA_344520.1 [CAG1831198.1]; GSMUA_334630.1 [CAG1830209.1]; GSMUA_345300.1 [CAG1831276.1]; GSMUA_183180.1 [CAG1848523.1]; GSMUA_100280.1 (fragment) [CAG1832026.1]; GSMUA_172930.1 [CAG1847498.1]; GSMUA_346080.1 [CAG1831354.1]; GSMUA_155820.1 [CAG1845787.1]; GSMUA_275920.1 [CAG1839415.1]; GSMUA_147070.1 [CAG1844912.1]; GSMUA_283300.1 (fragment) [CAG1840678.1]; GSMUA_139270.1 [CAG1844132.1]; GSMUA_261480.1 [CAG1837971.1]; GSMUA_264460.1 [CAG1838269.1]; GSMUA_23130.1 [CAG1863315.1]; GSMUA_22340.1 [CAG1863394.1]; GSMUA_23560.1 [CAG1863272.1]; GSMUA_05410.1 [CAG1865087.1]; GSMUA_21400.1 [CAG1863488.1]; GSMUA_197740.1 [CAG1850792.1]; GSMUA_198990.1 [CAG1850667.1]; GSMUA_115430.1 [CAG1841748.1]; GSMUA_107750.1 [CAG1840981.1]; GSMUA_111420.1 [CAG1841347.1]
GT48 (13): GSMUA_292290.1 [CAG1858934.1]; GSMUA_304080.1 [CAG1860112.1]; GSMUA_61870.1 [CAG1861293.1]; GSMUA_38620.1 [CAG1856776.1]; GSMUA_347260.1 [CAG1831472.1]; GSMUA_263730.1 [CAG1838196.1]; GSMUA_271840.1 [CAG1839007.1]; GSMUA_262110.1 (fragment) [CAG1838034.1]; GSMUA_100850.1 (fragment) [CAG1852316.1]; GSMUA_326800.1 [CAG1854454.1]; GSMUA_101630.1 (fragment) [CAG1852238.1]; GSMUA_106510.1 [CAG1840857.1]; GSMUA_131380.1 [CAG1843343.1]
GT50 (1): GSMUA_252530.1 [CAG1837076.1]
GT51 (1): GSMUA_153960.1 [CAG1845601.1]
GT57 (2): GSMUA_264650.1 [CAG1838288.1]; GSMUA_259610.1 [CAG1837784.1]
GT58 (2): GSMUA_284260.1 [CAG1858131.1]; GSMUA_37390.1 (fragment) [CAG1856899.1]
GT59 (1): GSMUA_39900.1 [CAG1856648.1]
GT61 (43): GSMUA_79380.1 [CAG1863044.1]; GSMUA_204100.1 [CAG1848824.1]; GSMUA_297870.1 [CAG1859492.1]; GSMUA_297850.1 [CAG1859490.1]; GSMUA_297860.1 [CAG1859491.1]; GSMUA_297900.1 [CAG1859495.1]; GSMUA_289600.1 [CAG1858665.1]; GSMUA_71150.1 [CAG1862221.1]; GSMUA_300100.1 [CAG1859715.1]; GSMUA_79390.1 [CAG1863045.1]; GSMUA_71170.1 [CAG1862223.1]; GSMUA_297880.1 [CAG1859493.1]; GSMUA_297890.1 [CAG1859494.1]; GSMUA_64100.1 [CAG1861516.1]; GSMUA_71160.1 [CAG1862222.1]; GSMUA_43080.1 [CAG1856330.1]; GSMUA_43060.1 [CAG1856332.1]; GSMUA_219200.1 [CAG1833815.1]; GSMUA_219220.1 [CAG1833817.1]; GSMUA_43050.1 [CAG1856333.1]; GSMUA_219190.1 [CAG1833814.1]; GSMUA_219210.1 [CAG1833816.1]; GSMUA_32430.1 [CAG1857395.1]; GSMUA_349820.1 [CAG1831728.1]; GSMUA_99750.1 [CAG1831973.1]; GSMUA_337570.1 [CAG1830503.1]; GSMUA_349790.1 [CAG1831725.1]; GSMUA_271500.1 [CAG1838973.1]; GSMUA_157120.1 [CAG1845917.1]; GSMUA_157130.1 [CAG1845918.1]; GSMUA_12850.1 [CAG1864343.1]; GSMUA_323050.1 [CAG1854079.1]; GSMUA_323040.1 [CAG1854078.1]; GSMUA_06530.1 [CAG1864975.1]; GSMUA_12860.1 [CAG1864342.1]; GSMUA_323060.1 [CAG1854080.1]; GSMUA_327760.1 [CAG1854550.1]; GSMUA_12870.1 [CAG1864341.1]; GSMUA_327770.1 (fragment) [CAG1854551.1]; GSMUA_136910.1 [CAG1843896.1]; GSMUA_196630.1 [CAG1850903.1]; GSMUA_136900.1 [CAG1843895.1]; GSMUA_136920.1 [CAG1843897.1]
GT64 (7): GSMUA_55090.1 [CAG1860615.1]; GSMUA_229050.1 [CAG1834800.1]; GSMUA_243400.1 [CAG1836371.1]; GSMUA_40170.1 [CAG1856621.1]; GSMUA_339090.1 [CAG1830655.1]; GSMUA_325270.1 [CAG1854301.1]; GSMUA_202460.1 [CAG1850320.1]
GT66 (3): GSMUA_203070.1 [CAG1848721.1]; GSMUA_28090.1 [CAG1857829.1]; GSMUA_185830.1 (fragment) [CAG1851983.1]
GT75 (13): GSMUA_290660.1 [CAG1858771.1]; GSMUA_70380.1 (fragment) [CAG1862144.1]; GSMUA_178680.1 [CAG1848073.1]; GSMUA_89480.1 [CAG1833028.1]; GSMUA_183060.1 [CAG1848511.1]; GSMUA_54290.1 [CAG1855209.1]; GSMUA_90870.1 [CAG1833167.1]; GSMUA_145450.1 [CAG1844750.1]; GSMUA_279620.1 [CAG1840028.1]; GSMUA_312220.1 [CAG1852996.1]; GSMUA_136000.1 [CAG1843805.1]; GSMUA_192090.1 [CAG1851357.1]; GSMUA_119600.1 [CAG1842165.1]
GT76 (1): GSMUA_299050.1 [CAG1859610.1]
GT77 (17): GSMUA_98820.1 (fragment) [CAG1860578.1]; GSMUA_55590.1 [CAG1860665.1]; GSMUA_96870.1 [CAG1860383.1]; GSMUA_172780.1 [CAG1847483.1]; GSMUA_272600.1 (fragment) [CAG1839083.1]; GSMUA_279360.1 [CAG1839976.1]; GSMUA_263800.1 [CAG1838203.1]; GSMUA_268380.1 [CAG1838661.1]; GSMUA_19150.1 [CAG1863713.1]; GSMUA_103380.1 (fragment) [CAG1852063.1]; GSMUA_103360.1 [CAG1852064.1]; GSMUA_19130.1 [CAG1863714.1]; GSMUA_127930.1 [CAG1842998.1]; GSMUA_138470.1 (fragment) [CAG1844052.1]; GSMUA_134260.1 [CAG1843631.1]; GSMUA_138480.1 (fragment) [CAG1844053.1]; GSMUA_197450.1 [CAG1850821.1]
GT77+GT77 (3): GSMUA_47940.1 [CAG1855844.1]; GSMUA_127120.1 [CAG1842917.1]; GSMUA_124470.1 [CAG1842652.1]
GT77+GT77+GT77+GT77 (1): GSMUA_272590.1 [CAG1839082.1]
GT95 (3): GSMUA_178120.1 [CAG1848017.1]; GSMUA_83650.1 [CAG1832445.1]; GSMUA_305860.1 [CAG1852360.1]
GT96+GT96 (1): GSMUA_122750.1 [CAG1842480.1]
GT106 (49): GSMUA_77220.1 [CAG1862828.1]; GSMUA_77270.1 [CAG1862833.1]; GSMUA_209460.1 [CAG1849360.1]; GSMUA_210810.1 [CAG1849495.1]; GSMUA_71410.1 [CAG1862247.1]; GSMUA_34620.1 [CAG1857176.1]; GSMUA_236260.1 [CAG1835553.1]; GSMUA_47780.1 [CAG1855860.1]; GSMUA_221770.1 [CAG1834072.1]; GSMUA_33380.1 [CAG1857300.1]; GSMUA_233840.1 [CAG1835279.1]; GSMUA_32830.1 [CAG1857355.1]; GSMUA_230480.1 [CAG1834943.1]; GSMUA_232710.1 [CAG1835166.1]; GSMUA_220030.1 [CAG1833898.1]; GSMUA_89610.1 [CAG1833041.1]; GSMUA_340080.1 [CAG1830754.1]; GSMUA_182260.1 [CAG1848431.1]; GSMUA_99170.1 [CAG1831901.1]; GSMUA_87160.1 [CAG1832795.1]; GSMUA_169450.1 [CAG1847150.1]; GSMUA_347440.1 [CAG1831490.1]; GSMUA_283080.1 [CAG1840656.1]; GSMUA_257020.1 (fragment) [CAG1837525.1]; GSMUA_279830.1 (fragment) [CAG1840070.1]; GSMUA_277610.1 [CAG1839626.1]; GSMUA_282050.1 [CAG1840514.1]; GSMUA_147430.1 (fragment) [CAG1844948.1]; GSMUA_273430.1 [CAG1839166.1]; GSMUA_279840.1 (fragment) [CAG1840072.1]; GSMUA_146830.1 [CAG1844888.1]; GSMUA_151220.1 [CAG1845327.1]; GSMUA_307550.1 [CAG1852529.1]; GSMUA_333710.1 [CAG1855145.1]; GSMUA_07050.1 [CAG1864923.1]; GSMUA_02560.1 [CAG1865372.1]; GSMUA_01780.1 [CAG1865450.1]; GSMUA_319090.1 [CAG1853683.1]; GSMUA_333270.1 [CAG1855101.1]; GSMUA_318950.1 [CAG1853669.1]; GSMUA_130130.1 [CAG1843218.1]; GSMUA_213350.1 [CAG1849749.1]; GSMUA_217940.1 [CAG1850208.1]; GSMUA_106790.1 [CAG1840885.1]; GSMUA_136760.1 (fragment) [CAG1843881.1]; GSMUA_193300.1 [CAG1851236.1]; GSMUA_136750.1 [CAG1843880.1]; GSMUA_136770.1 (fragment) [CAG1843882.1]; GSMUA_114880.1 [CAG1841693.1]
GT116 (9): GSMUA_173760.1 [CAG1847581.1]; GSMUA_108000.1 [CAG1841006.1]; GSMUA_28100.1 [CAG1857828.1]; GSMUA_115650.1 [CAG1841770.1]; GSMUA_312120.1 [CAG1852986.1]; GSMUA_311480.1 [CAG1852922.1]; GSMUA_286560.1 [CAG1858361.1]; GSMUA_336540.1 [CAG1830400.1]; GSMUA_153370.1 [CAG1845542.1]
GTnc (6): GSMUA_96910.1 [CAG1860387.1]; GSMUA_286440.1 [CAG1858349.1]; GSMUA_47310.1 [CAG1855907.1]; GSMUA_93160.1 [CAG1833395.1]; GSMUA_254410.1 [CAG1837264.1]; GSMUA_18370.1 [CAG1863791.1]
PL1 (19): GSMUA_203160.1 [CAG1848730.1]; GSMUA_73410.1 [CAG1862447.1]; GSMUA_50150.1 [CAG1855624.1]; GSMUA_46160.1 [CAG1856022.1]; GSMUA_181080.1 [CAG1848313.1]; GSMUA_176190.1 [CAG1847824.1]; GSMUA_346130.1 [CAG1831359.1]; GSMUA_148770.1 [CAG1845082.1]; GSMUA_139300.1 [CAG1844135.1]; GSMUA_267600.1 [CAG1838583.1]; GSMUA_152870.1 [CAG1845492.1]; GSMUA_23200.1 [CAG1863308.1]; GSMUA_323950.1 [CAG1854169.1]; GSMUA_04830.1 [CAG1865145.1]; GSMUA_330640.1 [CAG1854838.1]; GSMUA_217500.1 [CAG1850164.1]; GSMUA_137670.1 [CAG1843972.1]; GSMUA_216570.1 [CAG1850071.1]; GSMUA_129170.1 [CAG1843122.1]
PL4 (7): GSMUA_295130.1 [CAG1859217.1]; GSMUA_295120.1 [CAG1859220.1]; GSMUA_295140.1 [CAG1859218.1]; GSMUA_295100.1 (fragment) [CAG1859215.1]; GSMUA_239620.1 [CAG1835993.1]; GSMUA_239630.1 (fragment) [CAG1835994.1]; GSMUA_239640.1 [CAG1835995.1]
PL4+PL4 (1): GSMUA_295160.1 [CAG1859221.1]
CE8 (66): GSMUA_76420.1 [CAG1862748.1]; GSMUA_297490.1 [CAG1859454.1]; GSMUA_208600.1 [CAG1849274.1]; GSMUA_75270.1 [CAG1862633.1]; GSMUA_208590.1 [CAG1849273.1]; GSMUA_208580.1 [CAG1849272.1]; GSMUA_208570.1 [CAG1849271.1]; GSMUA_291070.1 [CAG1858812.1]; GSMUA_61210.1 [CAG1861227.1]; GSMUA_56290.1 [CAG1860735.1]; GSMUA_39430.1 [CAG1856695.1]; GSMUA_224410.1 (fragment) [CAG1834336.1]; GSMUA_232020.1 [CAG1835097.1]; GSMUA_43600.1 [CAG1856278.1]; GSMUA_232010.1 [CAG1835096.1]; GSMUA_26230.1 [CAG1858015.1]; GSMUA_232040.1 [CAG1835099.1]; GSMUA_42650.1 [CAG1856373.1]; GSMUA_246770.1 [CAG1836708.1]; GSMUA_42640.1 [CAG1856374.1]; GSMUA_85260.1 [CAG1832606.1]; GSMUA_183560.1 [CAG1848561.1]; GSMUA_91180.1 [CAG1833198.1]; GSMUA_343670.1 [CAG1831113.1]; GSMUA_85250.1 [CAG1832605.1]; GSMUA_174270.1 [CAG1847632.1]; GSMUA_183550.1 [CAG1848560.1]; GSMUA_175100.1 [CAG1847715.1]; GSMUA_167320.1 [CAG1846937.1]; GSMUA_183580.1 [CAG1848563.1]; GSMUA_85280.1 [CAG1832608.1]; GSMUA_343970.1 [CAG1831145.1]; GSMUA_85270.1 [CAG1832607.1]; GSMUA_177140.1 [CAG1847919.1]; GSMUA_183600.1 [CAG1848565.1]; GSMUA_343980.1 [CAG1831143.1]; GSMUA_83950.1 [CAG1832475.1]; GSMUA_183590.1 [CAG1848564.1]; GSMUA_95620.1 [CAG1833641.1]; GSMUA_158340.1 [CAG1846039.1]; GSMUA_253470.1 [CAG1837170.1]; GSMUA_161400.1 [CAG1846345.1]; GSMUA_275700.1 [CAG1839393.1]; GSMUA_139480.1 [CAG1844153.1]; GSMUA_276430.1 [CAG1839466.1]; GSMUA_146070.1 [CAG1844812.1]; GSMUA_275760.1 [CAG1839399.1]; GSMUA_278330.1 [CAG1839770.1]; GSMUA_265630.1 [CAG1838386.1]; GSMUA_259980.1 (fragment) [CAG1837821.1]; GSMUA_13500.1 [CAG1864278.1]; GSMUA_01420.1 [CAG1865486.1]; GSMUA_318080.1 [CAG1853582.1]; GSMUA_06100.1 [CAG1865018.1]; GSMUA_06140.1 [CAG1865014.1]; GSMUA_10370.1 [CAG1864591.1]; GSMUA_10520.1 [CAG1864576.1]; GSMUA_309230.1 [CAG1852697.1]; GSMUA_20210.1 [CAG1863607.1]; GSMUA_20200.1 [CAG1863608.1]; GSMUA_306310.1 [CAG1852405.1]; GSMUA_198430.1 (fragment) [CAG1850723.1]; GSMUA_136620.1 [CAG1843867.1]; GSMUA_126250.1 [CAG1842830.1]; GSMUA_126040.1 [CAG1842809.1]; GSMUA_186110.1 (fragment) [CAG1851955.1]
CE11 (1): GSMUA_153680.1 [CAG1845573.1]
CE13 (13): GSMUA_75050.1 [CAG1862611.1]; GSMUA_47580.1 [CAG1855880.1]; GSMUA_47610.1 [CAG1855877.1]; GSMUA_47600.1 [CAG1855878.1]; GSMUA_349050.1 [CAG1831651.1]; GSMUA_167650.1 [CAG1846970.1]; GSMUA_167660.1 (fragment) [CAG1846971.1]; GSMUA_272760.1 (fragment) [CAG1839099.1]; GSMUA_259220.1 [CAG1837745.1]; GSMUA_21610.1 [CAG1863467.1]; GSMUA_124950.1 [CAG1842701.1]; GSMUA_134360.1 [CAG1843641.1]; GSMUA_124960.1 [CAG1842700.1]
AA1 (18): GSMUA_72960.1 [CAG1862402.1]; GSMUA_96420.1 [CAG1860338.1]; GSMUA_222160.1 [CAG1834111.1]; GSMUA_221830.1 [CAG1834080.1]; GSMUA_235720.1 [CAG1835467.1]; GSMUA_221820.1 [CAG1834077.1]; GSMUA_181730.1 [CAG1848378.1]; GSMUA_82400.1 [CAG1832320.1]; GSMUA_182200.1 [CAG1848425.1]; GSMUA_181980.1 [CAG1848403.1]; GSMUA_181990.1 [CAG1848404.1]; GSMUA_183730.1 [CAG1848578.1]; GSMUA_152760.1 [CAG1845481.1]; GSMUA_267150.1 [CAG1838538.1]; GSMUA_02590.1 [CAG1865369.1]; GSMUA_22120.1 [CAG1863416.1]; GSMUA_201910.1 [CAG1850375.1]; GSMUA_212640.1 [CAG1849678.1]
AA2 (12): GSMUA_75600.1 (fragment) [CAG1862666.1]; GSMUA_75610.1 (fragment) [CAG1862667.1]; GSMUA_286700.1 (fragment) [CAG1858375.1]; GSMUA_39590.1 [CAG1856679.1]; GSMUA_35370.1 [CAG1857101.1]; GSMUA_173330.1 [CAG1847538.1]; GSMUA_181000.1 [CAG1848305.1]; GSMUA_273260.1 [CAG1839149.1]; GSMUA_259370.1 [CAG1837760.1]; GSMUA_329300.1 [CAG1854704.1]; GSMUA_319000.1 [CAG1853674.1]; GSMUA_15670.1 [CAG1864061.1]
AA5 (7): GSMUA_287270.1 [CAG1858432.1]; GSMUA_44810.1 [CAG1856157.1]; GSMUA_173550.1 [CAG1847560.1]; GSMUA_152980.1 [CAG1845503.1]; GSMUA_325060.1 [CAG1854280.1]; GSMUA_317010.1 [CAG1853475.1]; GSMUA_198080.1 [CAG1850758.1]
AA6 (7): GSMUA_65710.1 [CAG1861677.1]; GSMUA_58470.1 [CAG1860953.1]; GSMUA_291490.1 [CAG1858854.1]; GSMUA_54620.1 [CAG1855176.1]; GSMUA_338230.1 [CAG1830569.1]; GSMUA_166340.1 [CAG1846839.1]; GSMUA_280750.1 [CAG1840254.1]
AAnc (2): GSMUA_45890.1 [CAG1856049.1]; GSMUA_256380.1 [CAG1837461.1]
CBM18+GH19 (7): GSMUA_286510.1 [CAG1858356.1]; GSMUA_220820.1 [CAG1833977.1]; GSMUA_168660.1 [CAG1847071.1]; GSMUA_270300.1 [CAG1838853.1]; GSMUA_270310.1 [CAG1838854.1]; GSMUA_190580.1 [CAG1851508.1]; GSMUA_190570.1 [CAG1851509.1]
CBM20 (2): GSMUA_225440.1 [CAG1834439.1]; GSMUA_170900.1 [CAG1847295.1]
CBM20+CBM20+GH77 (1): GSMUA_211580.1 [CAG1849572.1]
CBM43 (35): GSMUA_304810.1 [CAG1860185.1]; GSMUA_59210.1 [CAG1861027.1]; GSMUA_225260.1 [CAG1834421.1]; GSMUA_225220.1 [CAG1834417.1]; GSMUA_26340.1 [CAG1858004.1]; GSMUA_46940.1 [CAG1855944.1]; GSMUA_227220.1 [CAG1834617.1]; GSMUA_175470.1 [CAG1847752.1]; GSMUA_89530.1 [CAG1833033.1]; GSMUA_94640.1 [CAG1833543.1]; GSMUA_175010.1 [CAG1847706.1]; GSMUA_261930.1 [CAG1838016.1]; GSMUA_148170.1 [CAG1845022.1]; GSMUA_145320.1 [CAG1844737.1]; GSMUA_161140.1 [CAG1846319.1]; GSMUA_278950.1 [CAG1839894.1]; GSMUA_260920.1 [CAG1837915.1]; GSMUA_314590.1 (fragment) [CAG1853233.1]; GSMUA_331100.1 [CAG1854884.1]; GSMUA_327660.1 [CAG1854540.1]; GSMUA_324530.1 [CAG1854227.1]; GSMUA_318290.1 [CAG1853603.1]; GSMUA_327730.1 (fragment) [CAG1854547.1]; GSMUA_18900.1 [CAG1863738.1]; GSMUA_12320.1 [CAG1864396.1]; GSMUA_128270.1 [CAG1843032.1]; GSMUA_113190.1 [CAG1841524.1]; GSMUA_120110.1 [CAG1842216.1]; GSMUA_200880.1 [CAG1850478.1]; GSMUA_130310.1 [CAG1843236.1]; GSMUA_128280.1 (fragment) [CAG1843033.1]; GSMUA_135930.1 [CAG1843798.1]; GSMUA_186340.1 [CAG1851932.1]; GSMUA_187940.1 [CAG1851772.1]; GSMUA_116110.1 [CAG1841816.1]
CBM45+CBM45 (2): GSMUA_233410.1 [CAG1835236.1]; GSMUA_202760.1 [CAG1850290.1]
CBM45+CBM45+GH13 (1): GSMUA_337820.1 [CAG1830528.1]
CBM48 (4): GSMUA_44790.1 [CAG1856159.1]; GSMUA_225130.1 [CAG1834408.1]; GSMUA_346640.1 [CAG1831410.1]; GSMUA_202400.1 (fragment) [CAG1850326.1]
CBM48+GH13 (7): GSMUA_232730.1 [CAG1835168.1]; GSMUA_231850.1 [CAG1835080.1]; GSMUA_171660.1 [CAG1847371.1]; GSMUA_155260.1 [CAG1845731.1]; GSMUA_163680.1 [CAG1846572.1]; GSMUA_270840.1 [CAG1838907.1]; GSMUA_110030.1 [CAG1841208.1]
CBM50 (9): GSMUA_23740.1 [CAG1863254.1]; GSMUA_338460.1 [CAG1830592.1]; GSMUA_14600.1 [CAG1864168.1]; GSMUA_311890.1 [CAG1852963.1]; GSMUA_09510.1 [CAG1864677.1]; GSMUA_106620.1 [CAG1840868.1]; GSMUA_131090.1 [CAG1843314.1]; GSMUA_136320.1 [CAG1843837.1]; GSMUA_114540.1 [CAG1841659.1]
CBM50+CBM50 (2): GSMUA_203410.1 [CAG1848755.1]; GSMUA_128590.1 [CAG1843064.1]
CBM53+CBM53+CBM53+GT5 (2): GSMUA_252900.1 [CAG1837113.1]; GSMUA_08020.1 [CAG1864826.1]
CBM92+GH5+CBM92+GH5 (1): GSMUA_71460.1 [CAG1862252.1]
CBM95+GT92 (4): GSMUA_70520.1 [CAG1862158.1]; GSMUA_230300.1 [CAG1834925.1]; GSMUA_177440.1 [CAG1847949.1]; GSMUA_87030.1 [CAG1832783.1]
CBMnc (9): GSMUA_340460.1 [CAG1830792.1]; GSMUA_173880.1 [CAG1847593.1]; GSMUA_82950.1 [CAG1832375.1]; GSMUA_335440.1 [CAG1830290.1]; GSMUA_173890.1 [CAG1847594.1]; GSMUA_102100.1 (fragment) [CAG1852191.1]; GSMUA_102110.1 (fragment) [CAG1852190.1]; GSMUA_102060.1 (fragment) [CAG1852195.1]; GSMUA_218110.1 [CAG1850225.1]
CBMnc+CBMnc (8): GSMUA_70560.1 [CAG1862162.1]; GSMUA_51260.1 [CAG1855513.1]; GSMUA_99550.1 [CAG1831953.1]; GSMUA_102130.1 [CAG1852188.1]; GSMUA_322630.1 [CAG1854037.1]; GSMUA_102080.1 [CAG1852193.1]; GSMUA_10380.1 [CAG1864590.1]; GSMUA_136130.1 [CAG1843818.1]
CBMnc+CBMnc+CBMnc+CBMnc+CBMnc+GH10 (1): GSMUA_301430.1 [CAG1859848.1]
CBMnc+CBMnc+GH10 (2): GSMUA_227780.1 [CAG1834673.1]; GSMUA_178060.1 [CAG1848011.1]
CBMnc+GH10 (4): GSMUA_289940.1 [CAG1858699.1]; GSMUA_289960.1 [CAG1858701.1]; GSMUA_289950.1 [CAG1858700.1]; GSMUA_263480.1 [CAG1838171.1]

Together, these records describe Musa acuminata subsp. malaccensis Doubled-haploid Pahang (DH-Pahang) (part 2 of 2).